Organism: Parerythrobacter jejuensis. Proteins placed by automatic annotation (unreviewed entries).

Sub-pathway: FAD from FMN
Step 1 of 1: FAD synthase (EC 2.7.7.2); riboflavin kinase (EC 2.7.1.26). Genes: GRI94_03265 (A0A845B3Q8)
  FMN + ATP + H(+) = FAD + diphosphate [RHEA:17237]
  riboflavin + ATP = FMN + ADP + H(+) [RHEA:14357]

Pathway: FAD biosynthesis (cofactor biosynthesis) in Parerythrobacter jejuensis.
